A KEGG organism pathway
Organism: Peptoclostridium acidaminophilum (Prokaryotes > Bacteria > Clostridia > Peptoclostridium)
Genes are placed on KEGG's reference pathway by orthology. The organism may not use every step.

Genes:
tagO (EAL2_c03820): undecaprenyl-phosphate N-acetylglucosaminyl 1-phosphate transferase TagO [K02851; EC 2.7.8.33, 2.7.8.35]
icaA (EAL2_808p04570): poly-beta-1,6-N-acetyl-D-glucosamine synthase IcaA [K11936; EC 2.4.1.-]
cysE (EAL2_c16850): serine acetyltransferase CysE [K00640; EC 2.3.1.30]

Name of this pathway: Exopolysaccharide biosynthesis - Peptoclostridium acidaminophilum
KEGG pathway eac00543
Class: Metabolism > Glycan biosynthesis and metabolism

Extracellular polysaccharides or exopolysaccharides (EPS) are diverse macromolecules synthesized by microorganisms and secreted into the surrounding environment. Major parts of biofilms for bacterial communities are formed by exopolysaccharides, such as colonic acid, alginate, Psl polysaccharide, poly-N-acetyl-glucosamine and vibrio polysaccharide. Other examples of EPSs include amylovoran and stewartan in plant-pathogenic bacteria, as well as industrially used xanthan.
